Peptidoglycan biosynthesis in Sideroxydans lithotrophicus ES-1

Class: Cell wall biogenesis. Proteins placed by automatic annotation (unreviewed entries).

Member: D-alanine--D-alanine ligase (EC 6.3.2.4). Genes: ddl (Slit_2716, D5CP20)
  2 D-alanine + ATP = D-alanyl-D-alanine + ADP + phosphate + H(+) [RHEA:11224]
Member: UDP-N-acetylmuramate dehydrogenase (EC 1.3.1.98). Genes: murB (Slit_2717, D5CP21)
  UDP-N-acetyl-alpha-D-muramate + NADP(+) = UDP-N-acetyl-3-O-(1-carboxyvinyl)-alpha-D-glucosamine + NADPH + H(+) [RHEA:12248]
Member: glutamate racemase (EC 5.1.1.3). Genes: murI (Slit_0096, D5CTN2)
  L-glutamate = D-glutamate [RHEA:12813]
Member: UDP-N-acetylmuramoyl-L-alanine--D-glutamate ligase (EC 6.3.2.9). Genes: murD (Slit_2721, D5CP25)
  UDP-N-acetyl-alpha-D-muramoyl-L-alanine + D-glutamate + ATP = UDP-N-acetyl-alpha-D-muramoyl-L-alanyl-D-glutamate + ADP + phosphate + H(+) [RHEA:16429]
Member: UDP-N-acetylglucosamine 1-carboxyvinyltransferase (EC 2.5.1.7). Genes: murA (Slit_0695, D5CNM1)
  phosphoenolpyruvate + UDP-N-acetyl-alpha-D-glucosamine = UDP-N-acetyl-3-O-(1-carboxyvinyl)-alpha-D-glucosamine + phosphate [RHEA:18681]
Member: UDP-N-acetylmuramate--L-alanine ligase (EC 6.3.2.8). Genes: murC (Slit_2718, D5CP22)
  UDP-N-acetyl-alpha-D-muramate + L-alanine + ATP = UDP-N-acetyl-alpha-D-muramoyl-L-alanine + ADP + phosphate + H(+) [RHEA:23372]
Member: UDP-N-acetylmuramoyl-L-alanyl-D-glutamate--2,6-diaminopimelate ligase (EC 6.3.2.13). Genes: murE (Slit_2724, D5CP28)
  UDP-N-acetyl-alpha-D-muramoyl-L-alanyl-D-glutamate + meso-2,6-diaminopimelate + ATP = UDP-N-acetyl-alpha-D-muramoyl-L-alanyl-gamma-D-glutamyl-meso-2,6-diaminopimelate + ADP + phosphate + H(+) [RHEA:23676]
Member: peptidoglycan glycosyltransferase (EC 2.4.99.28). Genes: mtgA (Slit_0481, D5CMA8), ftsW (Slit_2720, D5CP24), Slit_1177 (D5CR29), Slit_1228 (D5CR79), Slit_0107 (D5CTP3), mrdB (Slit_0140, D5CU47)
  [GlcNAc-(1->4)-Mur2Ac(oyl-L-Ala-gamma-D-Glu-L-Lys-D-Ala-D-Ala)](n)-di-trans,octa-cis-undecaprenyl diphosphate + beta-D-GlcNAc-(1->4)-Mur2Ac(oyl-L-Ala-gamma-D-Glu-L-Lys-D-Ala-D-Ala)-di-trans,octa-cis-undecaprenyl diphosphate = [GlcNAc-(1->4)-Mur2Ac(oyl-L-Ala-gamma-D-Glu-L-Lys-D-Ala-D-Ala)](n+1)-di-trans,octa-cis-undecaprenyl diphosphate + di-trans,octa-cis-undecaprenyl diphosphate + H(+) [RHEA:23708]
Member: UDP-N-acetylmuramoyl-tripeptide--D-alanyl-D-alanine ligase (EC 6.3.2.10). Genes: murF (Slit_2723, D5CP27)
  D-alanyl-D-alanine + UDP-N-acetyl-alpha-D-muramoyl-L-alanyl-gamma-D-glutamyl-meso-2,6-diaminopimelate + ATP = UDP-N-acetyl-alpha-D-muramoyl-L-alanyl-gamma-D-glutamyl-meso-2,6-diaminopimeloyl-D-alanyl-D-alanine + ADP + phosphate + H(+) [RHEA:28374]
Member: phospho-N-acetylmuramoyl-pentapeptide-transferase (EC 2.7.8.13). Genes: mraY (Slit_2722, D5CP26)
  UDP-N-acetyl-alpha-D-muramoyl-L-alanyl-gamma-D-glutamyl-meso-2,6-diaminopimeloyl-D-alanyl-D-alanine + di-trans,octa-cis-undecaprenyl phosphate = di-trans,octa-cis-undecaprenyl diphospho-N-acetyl-alpha-D-muramoyl-L-alanyl-D-glutamyl-meso-2,6-diaminopimeloyl-D-alanyl-D-alanine + UMP [RHEA:28386]
Member: undecaprenyldiphospho-muramoylpentapeptide beta-N-acetylglucosaminyltransferase (EC 2.4.1.227). Genes: murG (Slit_2719, D5CP23)
  di-trans,octa-cis-undecaprenyl diphospho-N-acetyl-alpha-D-muramoyl-L-alanyl-D-glutamyl-meso-2,6-diaminopimeloyl-D-alanyl-D-alanine + UDP-N-acetyl-alpha-D-glucosamine = di-trans,octa-cis-undecaprenyl diphospho-[N-acetyl-alpha-D-glucosaminyl-(1->4)]-N-acetyl-alpha-D-muramoyl-L-alanyl-D-glutamyl-meso-2,6-diaminopimeloyl-D-alanyl-D-alanine + UDP + H(+) [RHEA:31227]
Other members. Genes: Slit_0671 (D5CNJ8), Slit_0726 (D5CNQ2), ftsI (Slit_2725, D5CP29), murJ (Slit_1028, D5CQN0), Slit_1990 (D5CTD2), mrdA (Slit_0139, D5CU46)
